NFRKB: predicted functional interactions
Reactome functional interaction network. Organism: Homo sapiens.

- NFRKB has a predicted functional interaction (classifier score) with BRD2 (0.92), BRD3 (0.91), CBX3 (0.91), ELF1 (0.89), ELF2 (0.94), HLTF (0.92), HSP90AB1 (0.88), NFYC (0.91), PRDM10 (0.88), RPA1 (0.88), RPA2 (0.88), RUVBL2 (0.88).